(S)-allantoin degradation in Paraburkholderia piptadeniae

Class: Nitrogen metabolism. Proteins placed by automatic annotation (unreviewed entries).

Sub-pathway: (S)-ureidoglycolate from allantoate (aminidohydrolase route)
Step 1 of 1: allantoicase (EC 3.5.3.4). Genes: alc (BN2476_310015, A0A1N7S3S1), alc (BN2476_320108, A0A1N7S511)
  allantoate + H2O = (S)-ureidoglycolate + urea [RHEA:11016]

Not placed at a step:
Member: ureidoglycolate lyase (EC 4.3.2.3). Genes: allA (BN2476_310014, A0A1N7S3N9), allA (BN2476_320107, A0A1N7S4S7)
  (S)-ureidoglycolate = urea + glyoxylate [RHEA:11304]
